Photobacterium_phosphoreum_S19_bc15__testmultiplegenomes.RAST.fbamodel (TheMEMOLab/SalmonMicrobialGenomeAtlas_SMGA): Folate biosynthesis
Organism: Photobacterium phosphoreum
14 reactions and 13 genes.
The model file names no subsystems; reactions are grouped by the subsystem or pathway that their identifiers have in BiGG, VMH, KEGG or MetaCyc, so a group may be only a fragment of its pathway.

- NADH + H+ + Dihydrobiopterin <=> NAD + Tetrahydrobiopterin in the cytosol_0. 5 6 7 8 tetrahydrobiopterin NAD plus oxidoreductase (EC 1.5.1.34, 1.6.99.7), encoded by Photobacterium_phosphoreum_S19_bc15__testmultiplegenomes.RAST.CDS.3061 or Photobacterium_phosphoreum_S19_bc15__testmultiplegenomes.RAST.CDS.4042.
- NADPH + H+ + Dihydrobiopterin <=> NADP + Tetrahydrobiopterin in the cytosol_0. 5 6 7 8 tetrahydrobiopterin NADP plus oxidoreductase (EC 1.5.1.34), encoded by Photobacterium_phosphoreum_S19_bc15__testmultiplegenomes.RAST.CDS.4042 or Photobacterium_phosphoreum_S19_bc15__testmultiplegenomes.RAST.CDS.3061.
- L-Glutamine + Chorismate <=> L-Glutamate + ADC in the cytosol_0. chorismate:L-glutamine aminotransferase (EC 2.6.1.85), encoded by Photobacterium_phosphoreum_S19_bc15__testmultiplegenomes.RAST.CDS.574 or Photobacterium_phosphoreum_S19_bc15__testmultiplegenomes.RAST.CDS.2310.
- ATP + L-Glutamate + Dihydropteroate => ADP + Phosphate + H+ + Dihydrofolate in the cytosol_0. 7,8-dihydropteroate:L-glutamate ligase (ADP-forming) (EC 6.3.2.12, 6.3.2.17), encoded by Photobacterium_phosphoreum_S19_bc15__testmultiplegenomes.RAST.CDS.1156 and Photobacterium_phosphoreum_S19_bc15__testmultiplegenomes.RAST.CDS.1156.
- ADC => Pyruvate + H+ + ABEE in the cytosol_0. 4-amino-4-deoxychorismate pyruvate-lyase (EC 4.1.3.38), encoded by Photobacterium_phosphoreum_S19_bc15__testmultiplegenomes.RAST.CDS.1338.
- ABEE + 2-Amino-4-hydroxy-6-hydroxymethyl-7-8-dihydropteridinediphosphate => PPi + H+ + Dihydropteroate in the cytosol_0. 2 amino 4 hydroxy 6 hydroxymethyl 7 8 dihydropteridine diphosphate 4 aminobenzoate 2 amino 4 hydroxydihydropteridine 6 methenyltransferase (EC 2.5.1.15), encoded by Photobacterium_phosphoreum_S19_bc15__testmultiplegenomes.RAST.CDS.2907 or (Photobacterium_phosphoreum_S19_bc15__testmultiplegenomes.RAST.CDS.8 or Photobacterium_phosphoreum_S19_bc15__testmultiplegenomes.RAST.CDS.752).
- ABEE + 6-hydroxymethyl dihydropterin <=> H2O + Dihydropteroate in the cytosol_0. 2 amino 4 hydroxy 6 hydroxymethyl 7 8 dihydropteridine 4 aminobenzoate 2 amino 4 hydroxydihydropteridine 6 methenyltransferase (EC 2.5.1.15), encoded by Photobacterium_phosphoreum_S19_bc15__testmultiplegenomes.RAST.CDS.2907 or (Photobacterium_phosphoreum_S19_bc15__testmultiplegenomes.RAST.CDS.752 or Photobacterium_phosphoreum_S19_bc15__testmultiplegenomes.RAST.CDS.8).
- H2O + GTP => Formamidopyrimidine nucleoside triphosphate in the cytosol_0. GTP 8 9 hydrolase (EC 3.5.4.16), encoded by Photobacterium_phosphoreum_S19_bc15__testmultiplegenomes.RAST.CDS.2025.
- H2O + Formamidopyrimidine nucleoside triphosphate <=> Formate + H+ + 2,5-Diaminopyrimidine nucleoside triphosphate in the cytosol_0. formamidopyrimidine nucleoside triphosphate amidohydrolase (EC 3.5.4.16), encoded by Photobacterium_phosphoreum_S19_bc15__testmultiplegenomes.RAST.CDS.2025.
- 2,5-Diaminopyrimidine nucleoside triphosphate <=> 2,5-Diamino-6-(5'-triphosphoryl-3',4'-trihydroxy-2'-oxopentyl)- amino-4-oxopyrimidine in the cytosol_0. 2 5 Diaminopyrimidine nucleoside triphosphate mutase (EC 3.5.4.16), encoded by Photobacterium_phosphoreum_S19_bc15__testmultiplegenomes.RAST.CDS.2025.
- 2,5-Diamino-6-(5'-triphosphoryl-3',4'-trihydroxy-2'-oxopentyl)- amino-4-oxopyrimidine => H2O + 7,8-Dihydroneopterin 3'-triphosphate in the cytosol_0. 2 Amino 4 hydroxy 6 erythro 1 2 3 trihydroxypropyl dihydropteridine triphosphate hydrolase (EC 3.5.4.16), encoded by Photobacterium_phosphoreum_S19_bc15__testmultiplegenomes.RAST.CDS.2497 or Photobacterium_phosphoreum_S19_bc15__testmultiplegenomes.RAST.CDS.2025.
- 3 H2O + 7,8-Dihydroneopterin 3'-triphosphate => 3 Phosphate + 3 H+ + Dihydroneopterin in the cytosol_0. 2 Amino 4 hydroxy 6 erythro 1 2 3 trihydroxypropyl dihydropteridine triphosphate phosphohydrolase alkaline optimum (EC 3.1.3.1), encoded by Photobacterium_phosphoreum_S19_bc15__testmultiplegenomes.RAST.CDS.2202.
- Dihydroneopterin <=> Glycolaldehyde + 6-hydroxymethyl dihydropterin in the cytosol_0. 2 amino 4 hydroxy 6 D erythro 1 2 3 trihydroxypropyl 7 8 dihydropteridine glycolaldehyde lyase (EC 4.1.2.25), encoded by Photobacterium_phosphoreum_S19_bc15__testmultiplegenomes.RAST.CDS.9.
- ATP + 6-hydroxymethyl dihydropterin => AMP + H+ + 2-Amino-4-hydroxy-6-hydroxymethyl-7-8-dihydropteridinediphosphate in the cytosol_0. ATP 2 amino 4 hydroxy 6 hydroxymethyl 7 8 dihydropteridine 6 pyrophosphotransferase (EC 2.7.6.3), encoded by Photobacterium_phosphoreum_S19_bc15__testmultiplegenomes.RAST.CDS.752 or Photobacterium_phosphoreum_S19_bc15__testmultiplegenomes.RAST.CDS.8.